Chromatin organisation > histone modifications > histone lysine methylation/demethylation
Chondrus crispus, MapMan bin assignment (Mercator4 X4, Ensembl Plants 39)

Identifier: 12.3.3
Parent bin: Chromatin organisation > histone modifications
Child terms with annotated genes: Chromatin organisation > histone modifications > histone lysine methylation/demethylation > PRC2 histone methylation complex (3); Chromatin organisation > histone modifications > histone lysine methylation/demethylation > COMPASS histone trimethylation complex (2); Chromatin organisation > histone modifications > histone lysine methylation/demethylation > class I/Ez histone methyltransferase component (1); Chromatin organisation > histone modifications > histone lysine methylation/demethylation > class II/ASH1 histone methyltransferase component (2); Chromatin organisation > histone modifications > histone lysine methylation/demethylation > class III/Trithorax histone methyltransferase component (1); Chromatin organisation > histone modifications > histone lysine methylation/demethylation > JmjC group histone demethylase activities (1); Chromatin organisation > histone modifications > histone lysine methylation/demethylation > MRG histone H3K4/H3K36 methylation reader (1)

Chromatin organisation > histone modifications > histone lysine methylation/demethylation > PRC2 histone methylation complex (3):
CHC_T00007737001 CHC_T00007191001 CHC_T00003657001

Chromatin organisation > histone modifications > histone lysine methylation/demethylation > COMPASS histone trimethylation complex (2):
CHC_T00003852001, CHC_T00004831001

Chromatin organisation > histone modifications > histone lysine methylation/demethylation > class I/Ez histone methyltransferase component (1):
- CHC_T00007737001 (hypothetical protein)

Chromatin organisation > histone modifications > histone lysine methylation/demethylation > class II/ASH1 histone methyltransferase component (2):
- CHC_T00005569001 (hypothetical protein)
- CHC_T00007124001 (hypothetical protein)

Chromatin organisation > histone modifications > histone lysine methylation/demethylation > class III/Trithorax histone methyltransferase component (1):
- CHC_T00001983001 (hypothetical protein)

Chromatin organisation > histone modifications > histone lysine methylation/demethylation > JmjC group histone demethylase activities (1):
CHC_T00005164001

Chromatin organisation > histone modifications > histone lysine methylation/demethylation > MRG histone H3K4/H3K36 methylation reader (1):
- CHC_T00007418001 (hypothetical protein)
